A KEGG organism pathway
Organism: Mycobacterium heckeshornense (Prokaryotes > Bacteria > Actinomycetota > Mycobacterium)
Genes are placed on KEGG's reference pathway by orthology. The organism may not use every step.

## Interactions and regulation (reference wiring, genes placed by orthology)
  Key: -> activation, -| inhibition, => induced expression, =| repressed expression, --- binding, -+- dissociation, ..> indirect effect, -/- lost interaction, ... state change.
  JMUB5695_03674 [narL] => narG_1/narG_2; narH/JMUB5695_03477 [narH]; narJ_1/narJ_2; narI/JMUB5695_03479 [narI]
  Orthophosphate is linked to senX3 (relation type not given)
  senX3 -> regX3 (phosphorylation)
  regX3 => pstS group (pstS, pstS2_1, pstS2_2, pstS2_3); senX3
  Potassium cation -> kdpD
  kdpD -> kdpE (phosphorylation)
  kdpE => kdpA; kdpB_1; kdpC
  mprB -> mprA (phosphorylation)
  mprA => JMUB5695_01204 [pepD]/JMUB5695_01507 [pepD]
  CO is linked to devS_2/devS_1/devS_3 (relation type not given)
  devS_2/devS_1/devS_3 -> devR_3/devR_1 (phosphorylation)
  Nitric oxide is linked to devS_2/devS_1/devS_3 (relation type not given)
  Oxygen is linked to prrB (relation type not given)
  prrB -> prrA_1 (phosphorylation)
  trcS -> trcR (phosphorylation)
  mtrB -> mtrA (phosphorylation)
  mtrA => dnaA
  glnD -> glnB_2/glnB_1

## Genes
  senX3 (JMUB5695_04170): sensor-like histidine kinase senX3 [K07768; EC 2.7.13.3]
  regX3 (JMUB5695_04169): sensory transduction protein regX3 [K07776]
  pstS (JMUB5695_00655): phosphate-binding protein PstS [K02040]
  pstS2_1 (JMUB5695_00964): phosphate-binding protein PstS [K02040]
  pstS2_2 (JMUB5695_00968): phosphate-binding protein PstS 3 [K02040]
  pstS2_3 (JMUB5695_03713): phosphate-binding protein PstS 3 [K02040]
  JMUB5695_01642: hypothetical protein [K04771; EC 3.4.21.107]
  htrA (JMUB5695_01599): serine protease HtrA [K04771; EC 3.4.21.107]
  kdpD (JMUB5695_01280): sensor protein KdpD [K07646; EC 2.7.13.3]
  kdpE (JMUB5695_01279): transcriptional regulatory protein KdpE [K07667]
  kdpA (JMUB5695_01283): potassium-transporting ATPase potassium-binding subunit [K01546]
  kdpB_1 (JMUB5695_01282): potassium-transporting ATPase ATP-binding subunit [K01547; EC 7.2.2.6]
  kdpC (JMUB5695_01281): potassium-transporting ATPase KdpC subunit [K01548]
  JMUB5695_02827: heme A synthase [K02259; EC 1.17.99.9]
  mprB (JMUB5695_01203): signal transduction histidine-protein kinase/phosphatase MprB [K07653; EC 2.7.13.3]
  mprA (JMUB5695_01202): response regulator MprA [K07669]
  JMUB5695_01204: serine protease [K08372; EC 3.4.21.-]
  JMUB5695_01507: serine protease [K08372; EC 3.4.21.-]
  mtrB (JMUB5695_03635): sensor histidine kinase MtrB [K07654; EC 2.7.13.3]
  mtrA (JMUB5695_03636): DNA-binding response regulator MtrA [K07670]
  dnaA (JMUB5695_00001): chromosomal replication initiator protein DnaA [K02313]
  prrB (JMUB5695_01111): sensor-type histidine kinase PrrB [K07655; EC 2.7.13.3]
  prrA_1 (JMUB5695_01112): transcriptional regulatory protein PrrA [K07671]
  trcS (JMUB5695_01289): two-component sensor histidine kinase [K07656; EC 2.7.13.3]
  trcR (JMUB5695_01290): DNA-binding response regulator [K07672]
  lpqR (JMUB5695_00932): D-alanyl-D-alanine dipeptidase [K08641; EC 3.4.13.22]
  JMUB5695_01381: CoA ester lyase [K01644; EC 4.1.3.34]
  JMUB5695_01606: CoA ester lyase [K01644; EC 4.1.3.34]
  JMUB5695_01853: CoA ester lyase [K01644; EC 4.1.3.34]
  JMUB5695_03462: CoA ester lyase [K01644; EC 4.1.3.34]
  JMUB5695_01615: putative malate dehydrogenase [K00027; EC 1.1.1.38]
  JMUB5695_03674: DNA-binding response regulator [K07684]
  narG_1 (JMUB5695_01411): nitrate reductase alpha subunit [K00370; EC 1.7.5.1, 1.7.99.-]
  narG_2 (JMUB5695_03476): nitrate reductase alpha subunit [K00370; EC 1.7.5.1, 1.7.99.-]
  narH (JMUB5695_01412): nitrate reductase subunit beta [K00371; EC 1.7.5.1, 1.7.99.-]
  JMUB5695_03477: nitrate reductase subunit beta [K00371; EC 1.7.5.1, 1.7.99.-]
  narI (JMUB5695_01414): nitrate reductase subunit gamma [K00374; EC 1.7.5.1, 1.7.99.-]
  JMUB5695_03479: nitrate reductase subunit gamma [K00374; EC 1.7.5.1, 1.7.99.-]
  narJ_1 (JMUB5695_01413): nitrate reductase molybdenum cofactor assembly chaperone [K00373]
  narJ_2 (JMUB5695_03478): nitrate reductase molybdenum cofactor assembly chaperone [K00373]
  devS_2 (JMUB5695_02999): histidine kinase [K07682; EC 2.7.13.3]
  devS_1 (JMUB5695_01509): histidine kinase [K07682; EC 2.7.13.3]
  devS_3 (JMUB5695_03017): histidine kinase [K07682; EC 2.7.13.3]
  devR_3 (JMUB5695_03018): DNA-binding response regulator [K07695]
  devR_1 (JMUB5695_01508): DNA-binding response regulator [K07695]
  JMUB5695_00374: conjugal transfer protein [K02283; EC 7.4.2.8]
  JMUB5695_00375: hypothetical protein [K12510]
  glnD (JMUB5695_03320): bifunctional uridylyltransferase/uridylyl-removing enzyme [K00990; EC 2.7.7.59]
  glnB_2 (JMUB5695_04302): nitrogen regulatory protein P-II [K04751]
  glnB_1 (JMUB5695_03321): nitrogen regulatory protein P-II [K04751]
  glnA2 (JMUB5695_02117): putative glutamine synthetase 2 [K01915; EC 6.3.1.2]
  glnA1 (JMUB5695_02128): glutamine synthetase 1 [K01915; EC 6.3.1.2]
  glnA3 (JMUB5695_02424): glutamine synthetase GlnA [K01915; EC 6.3.1.2]
  fadA2 (JMUB5695_04463): acetyl-CoA acetyltransferase [K00626; EC 2.3.1.9]
  JMUB5695_00480: acetyl-CoA acetyltransferase [K00626; EC 2.3.1.9]
  fadA5_1 (JMUB5695_00502): acetyl-CoA acetyltransferase [K00626; EC 2.3.1.9]
  ltp3 (JMUB5695_00523): acetyl-CoA acetyltransferase [K00626; EC 2.3.1.9]
  JMUB5695_00612: acetyl-CoA acetyltransferase [K00626; EC 2.3.1.9]
  atoB_1 (JMUB5695_00677): acetyl-CoA acetyltransferase [K00626; EC 2.3.1.9]
  fadA5_2 (JMUB5695_00704): acetyl-CoA acetyltransferase [K00626; EC 2.3.1.9]
  fadI (JMUB5695_00756): 3-ketoacyl-CoA thiolase [K00626; EC 2.3.1.9]
  JMUB5695_00784: acyl-CoA dehydrogenase [K00626; EC 2.3.1.9]
  fadA_1 (JMUB5695_01070): acetyl-CoA acetyltransferase [K00626; EC 2.3.1.9]
  JMUB5695_01186: acetyl-CoA acetyltransferase [K00626; EC 2.3.1.9]
  fadA5_3 (JMUB5695_01251): acetyl-CoA acetyltransferase [K00626; EC 2.3.1.9]
  fadA3 (JMUB5695_01312): acetyl-CoA acetyltransferase [K00626; EC 2.3.1.9]
  fadA4 (JMUB5695_01718): putative acetyl-CoA acetyltransferase [K00626; EC 2.3.1.9]
  JMUB5695_01747: acetyl-CoA acetyltransferase [K00626; EC 2.3.1.9]
  JMUB5695_02447: acetyl-CoA acetyltransferase [K00626; EC 2.3.1.9]
  JMUB5695_03386: hydrogenase expression protein HypE [K06282; EC 1.12.99.6]
  JMUB5695_03385: hydrogenase [K06281; EC 1.12.99.6]
  JMUB5695_00357: Crp/Fnr family transcriptional regulator [K10914]
  JMUB5695_04473: cytochrome ubiquinol oxidase subunit I [K00425; EC 7.1.1.7]
  JMUB5695_01535: cytochrome ubiquinol oxidase subunit I [K00425; EC 7.1.1.7]
  cydB_2 (JMUB5695_04472): cytochrome c oxidase assembly protein [K00426; EC 7.1.1.7]
  cydB_1 (JMUB5695_01534): cytochrome c oxidase assembly protein [K00426; EC 7.1.1.7]
  ptpA (JMUB5695_02098): putative low molecular weight protein-tyrosine-phosphatase [K25307; EC 3.1.3.48]

This pathway is Two-component system - Mycobacterium heckeshornense.
KEGG pathway mhek02020
Class: Environmental Information Processing > Signal transduction
